Organism: Mesobacillus campisalis. Proteins placed by automatic annotation (unreviewed entries).

Sub-pathway: L-ornithine and urea from L-arginine
Step 1 of 1: arginase (EC 3.5.3.1). Genes: WQ57_20180 (A0A0M2STF4)
  L-arginine + H2O = urea + L-ornithine [RHEA:20569]

Pathway: urea cycle (nitrogen metabolism) in Mesobacillus campisalis.
